Organism: Lactuca sativa
Source: LettuceCyc enzyme list, placed on PMN pathways by enzyme name (computationally predicted pathway/genome database)

Reaction steps:
1. α-D-glucose 6-phosphate <=> β-D-fructofuranose 6-phosphate (EC 5.3.1.9)
   enzyme: glucose-6-phosphate isomerase, encoded by LSAT_1_V5_GN_4_93160, LSAT_1_V5_GN_9_74041, LSAT_1_V5_GN_4_119160, LSAT_1_V5_GN_2_125261
2. β-D-fructofuranose 6-phosphate <=> D-mannopyranose 6-phosphate (EC 5.3.1.8)
   enzyme: mannose-6-phosphate isomerase, encoded by LSAT_1_V5_GN_2_109180, LSAT_1_V5_GN_4_154001, LSAT_1_V5_GN_6_7841, LSAT_1_V5_GN_3_79700
3. D-mannopyranose 6-phosphate => α-D-mannose 1-phosphate (EC 5.4.2.8)
   enzyme: phosphomannomutase, encoded by LSAT_1_V5_GN_7_5261, LSAT_1_V5_GN_3_55461, LSAT_1_V5_GN_2_112341
4. H+ + α-D-mannose 1-phosphate + GTP => GDP-α-D-mannose + diphosphate (EC 2.7.7.13)
   enzyme: mannose-1-phosphate guanylyltransferase, encoded by LSAT_1_V5_GN_4_180561, LSAT_1_V5_GN_2_117921, LSAT_1_V5_GN_4_73600, LSAT_1_V5_GN_9_63521

Genes (15): LSAT_1_V5_GN_4_93160, LSAT_1_V5_GN_9_74041, LSAT_1_V5_GN_4_119160, LSAT_1_V5_GN_2_125261, LSAT_1_V5_GN_2_109180, LSAT_1_V5_GN_4_154001, LSAT_1_V5_GN_6_7841, LSAT_1_V5_GN_3_79700, LSAT_1_V5_GN_7_5261, LSAT_1_V5_GN_3_55461, LSAT_1_V5_GN_2_112341, LSAT_1_V5_GN_4_180561, LSAT_1_V5_GN_2_117921, LSAT_1_V5_GN_4_73600, LSAT_1_V5_GN_9_63521

This is the pathway GDP-mannose biosynthesis

Identifier: PWY-5659
Pathway class: GDP-sugar Biosynthesis
Linked pathways: GDP-α-D-mannose -> GDP-L-fucose biosynthesis I (from GDP-D-mannose)
Evidence in the reference record: experimental

Summary (from the reference record of this pathway):
General Information: Most of the carbon fixed by higher plants is used in the the synthesis of the cell wall. In addition, smaller amounts are also incorporated into a variety of glycosylated molecules, such as glycoproteins, proteoglycans and glycolipids. The enzymes involved in the synthesis of these molecules are known as glycosyltransferases, which utilize nucleoside 5'-diphospho-sugars (also known as or NTP-sugars, sugar nucleotides or nucleotide sugars) as donor substrates. Two of the major points of synthesis of NTP-sugars are the synthesis of UDP-D-glucose and GDP-α-D-mannose, from which most other NTP-sugars are derived. GDP-α-D-mannose is synthesized from α-D-mannose 1-phosphate and GTP by a GDP-mannose pyrophosphorylase. GDP-mannose is a precursor for a number of other GDP-sugars including GDP-L-fucose and GDP-β-L-galactose, the latter being involved in ascorbic acid (vitamin C) biosynthesis (see L-ascorbate biosynthesis I (L-galactose pathway)). Furthermore, GDP-mannose is important for the addition of mannose residues to cell wall molecules [PMID 11226227], as well as a precursor of GDP-fucose (see GDP-L-fucose biosynthesis I (from GDP-D-mannose)), which is used to add fucose residues [PMID 10373113, 11226227].
